Methionine and cysteine metabolism in Cryptobacterium curtum DSM 15641
Subsystem of AGORA2 Cryptobacterium curtum DSM 15641, a genome-scale metabolic model of Cryptobacterium curtum DSM 15641, version 2.01. It holds 10 reactions and 11 genes.

reaction | equation | compartment | EC | gene rule | PMID
S-adenosylhomocysteine nucleosidase reversible | S-Adenosyl-L-homocysteine + H2O ⇌ Adenine + S-Ribosyl-L-homocysteine | cytosol | 3.2.2.9 | g.1643.peg.968 and g.1643.peg.968 | -
S-ribosylhomocysteine cleavage enzyme | S-Ribosyl-L-homocysteine → 4,5-dihydroxy-2,3-pentanedione + L-homocysteine | cytosol | 4.4.1.21 | g.1643.peg.975 | -
Cystathionine Beta-Synthase | L-homocysteine + L-serine → L-cystathionine + H2O | cytosol | 4.2.1.22 | 469378.5.217_5.peg or 469378.5.517_5.peg | -
Homocysteine Methyltransferase | L-homocysteine + S-Methyl-L-methionine → H+ + 2 L-methionine | cytosol | 2.1.1.10 | g.1643.peg.872 | -
Methionine Adenosyltransferase | ATP + H2O + L-methionine → S-Adenosyl-L-methionine + phosphate + Diphosphate | cytosol | 2.5.1.6 | g.1643.peg.1245 | -
L-methionine-S-oxide reductase, reversible | L-Methionine Sulfoxide + Reduced thioredoxin ⇌ H2O + L-methionine + Oxidized thioredoxin | cytosol | 1.8.4.13, 1.8.4.14 | g.1643.peg.389 | -
cysteine synthase (Thiosulfate) | O-Acetyl-L-serine + Reduced thioredoxin + thiosulfate(2-) ⇌ Acetate + L-cysteine + H+ + Sulfite + Oxidized thioredoxin | cytosol | 2.5.1.47 | 469378.4.peg.1310 or 469378.4.peg.232 | -
Serine acetyltransferase (EC 2.3.1.30) | Acetyl-CoA + L-serine → O-Acetyl-L-serine + CoA | cytosol | 2.3.1.30 | 469378.5.1051_1.peg | -
cysteine synthase | O-Acetyl-L-serine + Hydrogen sulfide → Acetate + L-cysteine + H+ | cytosol | 2.5.1.47 | 469378.5.217_5.peg or 469378.5.517_5.peg | -
L-Serine Ammonia-Lyase Ec:4.3.1.17 | L-serine → Ammonium + Pyruvate | cytosol | 4.3.1.17 | g.1643.peg.1148 and g.1643.peg.1148 | -

Genes: g.1643.peg.968, 469378.5.217_5.peg, 469378.5.517_5.peg, 469378.4.peg.1310, 469378.4.peg.232, g.1643.peg.872, g.1643.peg.1245, g.1643.peg.389, g.1643.peg.975, 469378.5.1051_1.peg, g.1643.peg.1148